# Methylglyoxal Degradation II (SMP0531821)

Organism: Alistipes putredinis DSM 17216
Category: Metabolite Pathway / Metabolic
Propagated by homology from SMP0002096

## Description
The most common pathway for methylglyoxal detoxification is the glyoxalase system, which is composed of two enzymes that together convert methylglyoxal to (R)-lactate in the presence of glutathione. However, in E. coli, a single enzyme, glyoxalase III, catalyzes this conversion in a single step without involvement of glutathione. Activity of glyoxalase III increases at the transition to stationary phase and expression is dependent on RpoS, suggesting that this pathway may be important during stationary phase. (EcoCyc)

## Genes in the diagram
ALIPUT_00767, ALIPUT_00151

## Compounds and other labels in the diagram
Acetyl-CoA; an ubiquinol ; D-Lactic acid; Hydrogen Ion; L-Threonine; Protein; Pyruvaldehyde; Pyruvate; Pyruvic acid; ubiquinone; Water